Folate biosynthesis - Vagococcus coleopterorum
KEGG pathway vah00790
Organism: Vagococcus coleopterorum (Prokaryotes > Bacteria > Bacilli > Vagococcus)
The steps and any description are KEGG's general ones. This genome's genes are matched to them by orthology.
Only part of this genome's gene assignments is listed here.
Class: Metabolism > Metabolism of cofactors and vitamins

[Reactions]
* Dihydropteroate => Dihydrofolate. ATP + Dihydropteroate + L-Glutamate <=> ADP + Orthophosphate + Dihydrofolate (R02237, EC 6.3.2.12, 6.3.2.17). Catalysed by dihydrofolate synthase / folylpolyglutamate synthase: G7081_07400.
* Dihydrofolate <=> Tetrahydrofolate. Tetrahydrofolate + NAD+ <=> Dihydrofolate + NADH + H+ (R00936, EC 1.5.1.3). Catalysed by dihydrofolate reductase: G7081_05745.
* Dihydrofolate <=> Tetrahydrofolate. Tetrahydrofolate + NADP+ <=> Dihydrofolate + NADPH + H+ (R00939, EC 1.5.1.3). Catalysed by dihydrofolate reductase: G7081_05745.
* Dihydrofolate <=> Folate. Dihydrofolate + NAD+ <=> Folate + NADH + H+ (R02235, EC 1.5.1.3). Catalysed by dihydrofolate reductase: G7081_05745.
* Folate => Tetrahydrofolate. Tetrahydrofolate + 2 NAD+ <=> Folate + 2 NADH + 2 H+ (R00937, EC 1.5.1.3). Catalysed by dihydrofolate reductase: G7081_05745.
* Tetrahydrofolate <=> THF-L-glutamate. ATP + Tetrahydrofolate + L-Glutamate <=> ADP + Orthophosphate + THF-L-glutamate (R00942, EC 6.3.2.17). Catalysed by dihydrofolate synthase / folylpolyglutamate synthase: G7081_07400.
* Folate => Tetrahydrofolate. Tetrahydrofolate + 2 NADP+ <=> Folate + 2 NADPH + 2 H+ (R00940, EC 1.5.1.3). Catalysed by dihydrofolate reductase: G7081_05745.
* Dihydrofolate <=> Folate. Dihydrofolate + NADP+ <=> Folate + NADPH + H+ (R02236, EC 1.5.1.3). Catalysed by dihydrofolate reductase: G7081_05745.
* 7,8-Dihydrobiopterin => Tetrahydrobiopterin. Tetrahydrobiopterin + NADP+ <=> 7,8-Dihydrobiopterin + NADPH + H+ (R11765, EC 1.5.1.3). Catalysed by dihydrofolate reductase: G7081_05745.
* THF-polyglutamate <=> THF-polyglutamate. ATP + THF-polyglutamate(n) + L-Glutamate <=> ADP + Orthophosphate + THF-polyglutamate(n+1) (R04241, EC 6.3.2.17). Catalysed by dihydrofolate synthase / folylpolyglutamate synthase: G7081_07400.
